Hexose metabolism in Pasteurella testudinis DSM 23072

Class: Carbohydrate metabolism. Proteins placed by automatic annotation (unreviewed entries).

Member: aldose 1-epimerase (EC 5.1.3.3). Genes: SAMN05660772_00038 (A0A1W1UAQ9), SAMN05660772_01457 (A0A1W1VA42)
  alpha-D-glucose = beta-D-glucose [RHEA:10264]
